EMBL GEMs Yersinia ruckeri Big Creek 74: genome-scale metabolic model of Yersinia ruckeri Big Creek 74
Built automatically with CarveMe from the RefSeq genome (Machado et al. 2018, PMID 30192979).

The model has 2314 reactions, 1536 metabolites and 1071 genes. Metabolites by compartment: cytosol 843, periplasm 394, extracellular space 299.
The model file names no subsystems; reactions are grouped by the subsystem or pathway that their identifiers have in BiGG, VMH, KEGG or MetaCyc, so a group may be only a fragment of its pathway.

Subsystems (reactions, genes):
- Exchange and demand reactions: 296, 0
- Transport, Inner Membrane: 258, 163
- Transport, Outer Membrane Porin: 250, 11
- Glycerophospholipid metabolism: 224, 24
- Cofactor and Prosthetic Group Biosynthesis: 173, 163
- Nucleotide Salvage Pathway: 129, 71
- Cell Envelope Biosynthesis: 128, 47
- Alternate Carbon Metabolism: 92, 82
- Transport: 65, 80
- Lipopolysaccharide Biosynthesis / Recycling: 61, 41
- Inorganic Ion Transport and Metabolism: 55, 55
- Membrane Lipid Metabolism: 54, 20
- Transport, extracellular: 49, 24
- Oxidative Phosphorylation: 41, 64
- Transport, Outer Membrane: 32, 20
- Murein Recycling: 32, 34
- Arginine and proline metabolism: 32, 31
- Purine and Pyrimidine Biosynthesis: 24, 22
- Glycolysis / Gluconeogenesis: 21, 33
- Tyrosine, Tryptophan, and Phenylalanine Metabolism: 20, 26
- Valine, leucine, and isoleucine metabolism: 16, 19
- Cysteine Metabolism: 15, 28
- Threonine and Lysine Metabolism: 15, 17
- Histidine metabolism: 15, 14
- Citric Acid Cycle: 14, 21
- Methionine Metabolism: 14, 18
- Reactions with no subsystem: 14, 13
- Pyruvate metabolism: 13, 17
- Glycine and Serine Metabolism: 12, 14
- Murein Biosynthesis: 12, 10
- Pentose phosphate pathway: 10, 9
- Folate Metabolism: 10, 10
- Alanine and Aspartate Metabolism: 9, 11
- Anaplerotic Reactions: 8, 8
- 4 hydroxyphenylacetate catabolism: 7, 2
- Nitrogen metabolism: 7, 4
- Glutamate metabolism: 7, 9
- Methylglyoxal Metabolism: 5, 7
- NAD Metabolism: 5, 2
- Glycine, serine and threonine metabolism: 4, 1
- Sulfur metabolism: 3, 3
- Putative Transporters: 3, 2
- Glycine, serine, alanine, and threonine metabolism: 3, 3
- Fatty Acid Degradation: 2, 2
- Vitamins and Cofactor Biosynthesis: 2, 2
- Glycerolipid metabolism: 2, 3
- Nucleotides: 2, 1
- Glyoxylate and dicarboxylate metabolism: 2, 2
- Glyoxylate Metabolism: 2, 1
- Carbohydrates and related molecules: 2, 0
- Pyrimidine metabolism: 2, 1
- Biomass and maintenance functions: 2, 3
- Gluconeogenesis: 2, 0
- Respiration: 2, 1
- Aromatic Compound degradation: 2, 1
- Carbohydrate Metabolism: 1, 1
- Thiamine metabolism: 1, 0
- ATP-driven transport: 1, 4
- Other Amino Acid Metabolism: 1, 2
- Alternate Carbon and Nitrogen source, Amines and Polyamines Metabolism: 1, 1
- Fatty acid activation: 1, 1
- Wood Ljungadhl Pathway: 1, 1
- Energy Metabolism: 1, 0
- Calvin cycle/Pentose phosphate pathway: 1, 1
- Butanoate metabolism: 1, 3
- Tyrosine metabolism: 1, 1
- Central Metabolism: 1, 1
- Fructose and mannose metabolism: 1, 1
- Nucleotide Metabolism: 1, 1
- Polyprenyl Metabolism: 1, 1
- 1 2 Propanediol Catabolism: 1, 0
- Other: 1, 0
- Nitrite metabolism: 1, 1
- TCA cycle: 1, 1
- Fatty Acid Metabolism: 1, 0
- CoA Biosynthesis: 1, 1
- Vitamin B6 metabolism: 1, 1
- Alternate Carbon source: 1, 0
- Pentose and glucuronate interconversions: 1, 1
- PEP-dependent transporter: 1, 5
- Alanine, aspartate and glutamate metabolism: 1, 0
- Oxidoreduction of electron transfer metabolites: 1, 1
- Amino Acid Metabolism: 1, 1
- FUM transport: 1, 2
- Phosphate and sulfur: 1, 1
- Cofactor and Prosthetic Group Metabolism: 1, 4
- Tryptophan metabolism: 1, 3
- Aminosugar metabolism: 1, 1

Biomass reaction Biomass reaction: 0.000215957 10-Formyltetrahydrofolate + 0.497466 L-Alanine + 0.000215957 S-Adenosyl-L-methionine + 0.286451 L-Arginine + 0.233442 L-Asparagine + 0.233442 L-Aspartate + 52.4155 ATP + 0.00504062 Calcium + 0.00504062 Chloride + 0.000557809 Coenzyme A + 9.68419e-05 Co2+ + 0.129292 CTP + 0.000686609 Cu2+ + 0.0886878 L-Cysteine + 0.0253397 DATP + 0.0261638 DCTP + 0.0261638 DGTP + 0.0253397 DTTP + 0.000215957 Flavin adenine dinucleotide oxidized + 0.00650293 Fe2+ + 0.00756142 Fe3+ + 0.254849 L-Glutamine + 0.254849 L-Glutamate + 0.59329 Glycine + 0.208303 GTP + 47.0666 H2O + 0.0917461 L-Histidine + 0.281354 L-Isoleucine + 0.189029 Potassium + 0.436303 L-Leucine + 0.332324 L-Lysine + 0.148832 L-Methionine + 0.00840103 Magnesium + 0.000215957 5,10-Methylenetetrahydrofolate + 0.000669178 Mn2+ + 9.68419e-05 Menaquinol 8 + 0.00177318 Nicotinamide adenine dinucleotide + 0.000432883 Nicotinamide adenine dinucleotide phosphate + 0.179414 L-Phenylalanine + 0.214074 L-Proline + 0.000215957 Pyridoxal 5'-phosphate + 0.000215957 Riboflavin + 0.208977 L-Serine + 0.004201 Sulfate + 0.000215957 5,6,7,8-Tetrahydrofolate + 0.000215957 Thiamine diphosphate + 0.245675 L-Threonine + 0.0550478 L-Tryptophan + 0.133541 L-Tyrosine + 0.0968419 Undecaprenyl-diphospho-N-acetylmuramoyl-(N-acetylglucosamine)-L-ala-D-glu-meso-2,6-diaminopimeloyl-D-ala-D-ala + 0.139553 UTP + 0.409798 L-Valine + 0.000330231 Zinc => 52.2462 ADP + 52.2462 H+ + 52.242 Phosphate + 0.749462 Diphosphate